D-alanine biosynthesis in Roseospirillum parvum

Class: Amino-acid biosynthesis. Proteins placed by automatic annotation (unreviewed entries).

Sub-pathway: D-alanine from L-alanine
Step 1 of 1: alanine racemase (EC 5.1.1.1). Genes: SAMN05421742_105158 (A0A1G8AZE3)
  L-alanine = D-alanine [RHEA:20249]
